AMP biosynthesis via salvage pathway in Pycnococcus provasolii

Class: Purine metabolism. Proteins placed by automatic annotation (unreviewed entries).

Sub-pathway: AMP from adenosine
Step 1 of 1: adenosine kinase (EC 2.7.1.20). Genes: PPROV_000191700 (A0A830H979)
  adenosine + ATP = AMP + ADP + H(+) [RHEA:20824]
